HL.SW.v1.0.G013026 targets
Humulus lupulus, PlantRegMap

Method: promoter scan with the factor's binding motif, no further support

Genes with the motif in their promoter (925):
HL.SW.v1.0.G000062, HL.SW.v1.0.G000106, HL.SW.v1.0.G000252, HL.SW.v1.0.G000259, HL.SW.v1.0.G000284, HL.SW.v1.0.G000363, HL.SW.v1.0.G000433, HL.SW.v1.0.G000457, HL.SW.v1.0.G000547, HL.SW.v1.0.G000661, HL.SW.v1.0.G000719, HL.SW.v1.0.G000790, HL.SW.v1.0.G000795, HL.SW.v1.0.G000929, HL.SW.v1.0.G000943, HL.SW.v1.0.G000984, HL.SW.v1.0.G001002, HL.SW.v1.0.G001004, HL.SW.v1.0.G001043, HL.SW.v1.0.G001172, HL.SW.v1.0.G001189, HL.SW.v1.0.G001261, HL.SW.v1.0.G001316, HL.SW.v1.0.G001350, HL.SW.v1.0.G001406,
HL.SW.v1.0.G001407, HL.SW.v1.0.G001525, HL.SW.v1.0.G001533, HL.SW.v1.0.G001569, HL.SW.v1.0.G001663, HL.SW.v1.0.G001851, HL.SW.v1.0.G001875, HL.SW.v1.0.G001881, HL.SW.v1.0.G001889, HL.SW.v1.0.G001937, HL.SW.v1.0.G001979, HL.SW.v1.0.G002003, HL.SW.v1.0.G002060, HL.SW.v1.0.G002086, HL.SW.v1.0.G002126, HL.SW.v1.0.G002213, HL.SW.v1.0.G002214, HL.SW.v1.0.G002465, HL.SW.v1.0.G002526, HL.SW.v1.0.G002669, HL.SW.v1.0.G002682, HL.SW.v1.0.G002714, HL.SW.v1.0.G002774, HL.SW.v1.0.G002778, HL.SW.v1.0.G002789,
HL.SW.v1.0.G002790, HL.SW.v1.0.G002809, HL.SW.v1.0.G002811, HL.SW.v1.0.G002822, HL.SW.v1.0.G002826, HL.SW.v1.0.G002847, HL.SW.v1.0.G002894, HL.SW.v1.0.G002947, HL.SW.v1.0.G002963, HL.SW.v1.0.G002966, HL.SW.v1.0.G002988, HL.SW.v1.0.G003168, HL.SW.v1.0.G003172, HL.SW.v1.0.G003211, HL.SW.v1.0.G003266, HL.SW.v1.0.G003430, HL.SW.v1.0.G003519, HL.SW.v1.0.G003554, HL.SW.v1.0.G003663, HL.SW.v1.0.G003711, HL.SW.v1.0.G003714, HL.SW.v1.0.G003779, HL.SW.v1.0.G003795, HL.SW.v1.0.G003886, HL.SW.v1.0.G003914,
HL.SW.v1.0.G003961, HL.SW.v1.0.G004015, HL.SW.v1.0.G004017, HL.SW.v1.0.G004030, HL.SW.v1.0.G004033, HL.SW.v1.0.G004061, HL.SW.v1.0.G004178, HL.SW.v1.0.G004181, HL.SW.v1.0.G004226, HL.SW.v1.0.G004236, HL.SW.v1.0.G004348, HL.SW.v1.0.G004511, HL.SW.v1.0.G004603, HL.SW.v1.0.G004623, HL.SW.v1.0.G004669, HL.SW.v1.0.G004741, HL.SW.v1.0.G004757, HL.SW.v1.0.G004844, HL.SW.v1.0.G004908, HL.SW.v1.0.G005171, HL.SW.v1.0.G005173, HL.SW.v1.0.G005233, HL.SW.v1.0.G005327, HL.SW.v1.0.G005382, HL.SW.v1.0.G005395,
HL.SW.v1.0.G005411, HL.SW.v1.0.G005424, HL.SW.v1.0.G005436, HL.SW.v1.0.G005443, HL.SW.v1.0.G005447, HL.SW.v1.0.G005601, HL.SW.v1.0.G005611, HL.SW.v1.0.G005619, HL.SW.v1.0.G005660, HL.SW.v1.0.G005738, HL.SW.v1.0.G005767, HL.SW.v1.0.G005791, HL.SW.v1.0.G005823, HL.SW.v1.0.G005827, HL.SW.v1.0.G005842, HL.SW.v1.0.G005894, HL.SW.v1.0.G005904, HL.SW.v1.0.G005928, HL.SW.v1.0.G005946, HL.SW.v1.0.G005990, HL.SW.v1.0.G006118, HL.SW.v1.0.G006138, HL.SW.v1.0.G006160, HL.SW.v1.0.G006161, HL.SW.v1.0.G006360,
HL.SW.v1.0.G006375, HL.SW.v1.0.G006422, HL.SW.v1.0.G006489, HL.SW.v1.0.G006571, HL.SW.v1.0.G006626, HL.SW.v1.0.G006676, HL.SW.v1.0.G006705, HL.SW.v1.0.G006725, HL.SW.v1.0.G006793, HL.SW.v1.0.G006795, HL.SW.v1.0.G006841, HL.SW.v1.0.G006908, HL.SW.v1.0.G006958, HL.SW.v1.0.G007019, HL.SW.v1.0.G007265, HL.SW.v1.0.G007342, HL.SW.v1.0.G007384, HL.SW.v1.0.G007393, HL.SW.v1.0.G007552, HL.SW.v1.0.G007557, HL.SW.v1.0.G007571, HL.SW.v1.0.G007636, HL.SW.v1.0.G007700, HL.SW.v1.0.G007713, HL.SW.v1.0.G007737,
HL.SW.v1.0.G007740, HL.SW.v1.0.G007954, HL.SW.v1.0.G007956, HL.SW.v1.0.G008055, HL.SW.v1.0.G008083, HL.SW.v1.0.G008248, HL.SW.v1.0.G008288, HL.SW.v1.0.G008386, HL.SW.v1.0.G008400, HL.SW.v1.0.G008447, HL.SW.v1.0.G008471, HL.SW.v1.0.G008512, HL.SW.v1.0.G008613, HL.SW.v1.0.G008662, HL.SW.v1.0.G008701, HL.SW.v1.0.G008723, HL.SW.v1.0.G008785, HL.SW.v1.0.G008826, HL.SW.v1.0.G008897, HL.SW.v1.0.G008923, HL.SW.v1.0.G008934, HL.SW.v1.0.G008954, HL.SW.v1.0.G008961, HL.SW.v1.0.G009004, HL.SW.v1.0.G009050,
HL.SW.v1.0.G009086, HL.SW.v1.0.G009150, HL.SW.v1.0.G009157, HL.SW.v1.0.G009188, HL.SW.v1.0.G009226, HL.SW.v1.0.G009305, HL.SW.v1.0.G009329, HL.SW.v1.0.G009435, HL.SW.v1.0.G009447, HL.SW.v1.0.G009468, HL.SW.v1.0.G009499, HL.SW.v1.0.G009511, HL.SW.v1.0.G009646, HL.SW.v1.0.G009720, HL.SW.v1.0.G009814, HL.SW.v1.0.G009827, HL.SW.v1.0.G009899, HL.SW.v1.0.G009907, HL.SW.v1.0.G009912, HL.SW.v1.0.G010019, HL.SW.v1.0.G010023, HL.SW.v1.0.G010092, HL.SW.v1.0.G010238, HL.SW.v1.0.G010408, HL.SW.v1.0.G010410,
HL.SW.v1.0.G010432, HL.SW.v1.0.G010479, HL.SW.v1.0.G010594, HL.SW.v1.0.G010659, HL.SW.v1.0.G010679, HL.SW.v1.0.G010807, HL.SW.v1.0.G010992, HL.SW.v1.0.G011008, HL.SW.v1.0.G011106, HL.SW.v1.0.G011119, HL.SW.v1.0.G011237, HL.SW.v1.0.G011253, HL.SW.v1.0.G011270, HL.SW.v1.0.G011335, HL.SW.v1.0.G011454, HL.SW.v1.0.G011473, HL.SW.v1.0.G011485, HL.SW.v1.0.G011496, HL.SW.v1.0.G011625, HL.SW.v1.0.G011688, HL.SW.v1.0.G011830, HL.SW.v1.0.G011838, HL.SW.v1.0.G011858, HL.SW.v1.0.G011879, HL.SW.v1.0.G011948,
HL.SW.v1.0.G012092, HL.SW.v1.0.G012096, HL.SW.v1.0.G012134, HL.SW.v1.0.G012139, HL.SW.v1.0.G012153, HL.SW.v1.0.G012223, HL.SW.v1.0.G012231, HL.SW.v1.0.G012334, HL.SW.v1.0.G012424, HL.SW.v1.0.G012432, HL.SW.v1.0.G012433, HL.SW.v1.0.G012451, HL.SW.v1.0.G012556, HL.SW.v1.0.G012564, HL.SW.v1.0.G012648, HL.SW.v1.0.G012797, HL.SW.v1.0.G012884, HL.SW.v1.0.G012913, HL.SW.v1.0.G012984, HL.SW.v1.0.G013026, HL.SW.v1.0.G013113, HL.SW.v1.0.G013115, HL.SW.v1.0.G013212, HL.SW.v1.0.G013273, HL.SW.v1.0.G013312,
HL.SW.v1.0.G013416, HL.SW.v1.0.G013444, HL.SW.v1.0.G013463, HL.SW.v1.0.G013482, HL.SW.v1.0.G013486, HL.SW.v1.0.G013489, HL.SW.v1.0.G013626, HL.SW.v1.0.G013657, HL.SW.v1.0.G013690, HL.SW.v1.0.G013862, HL.SW.v1.0.G013914, HL.SW.v1.0.G013933, HL.SW.v1.0.G013986, HL.SW.v1.0.G013998, HL.SW.v1.0.G014063, HL.SW.v1.0.G014081, HL.SW.v1.0.G014092, HL.SW.v1.0.G014194, HL.SW.v1.0.G014228, HL.SW.v1.0.G014364, HL.SW.v1.0.G014410, HL.SW.v1.0.G014465, HL.SW.v1.0.G014629, HL.SW.v1.0.G014698, HL.SW.v1.0.G014772,
HL.SW.v1.0.G014779, HL.SW.v1.0.G014797, HL.SW.v1.0.G014803, HL.SW.v1.0.G014849, HL.SW.v1.0.G014850, HL.SW.v1.0.G014899, HL.SW.v1.0.G014946, HL.SW.v1.0.G014997, HL.SW.v1.0.G015014, HL.SW.v1.0.G015047, HL.SW.v1.0.G015106, HL.SW.v1.0.G015155, HL.SW.v1.0.G015160, HL.SW.v1.0.G015162, HL.SW.v1.0.G015188, HL.SW.v1.0.G015220, HL.SW.v1.0.G015274, HL.SW.v1.0.G015360, HL.SW.v1.0.G015522, HL.SW.v1.0.G015581, HL.SW.v1.0.G015601, HL.SW.v1.0.G015717, HL.SW.v1.0.G015734, HL.SW.v1.0.G015741, HL.SW.v1.0.G015772,
HL.SW.v1.0.G015790, HL.SW.v1.0.G015830, HL.SW.v1.0.G015885, HL.SW.v1.0.G015890, HL.SW.v1.0.G015906, HL.SW.v1.0.G015929, HL.SW.v1.0.G015935, HL.SW.v1.0.G015943, HL.SW.v1.0.G015978, HL.SW.v1.0.G015984, HL.SW.v1.0.G016135, HL.SW.v1.0.G016237, HL.SW.v1.0.G016349, HL.SW.v1.0.G016454, HL.SW.v1.0.G016531, HL.SW.v1.0.G016615, HL.SW.v1.0.G016677, HL.SW.v1.0.G016678, HL.SW.v1.0.G016722, HL.SW.v1.0.G016773, HL.SW.v1.0.G016888, HL.SW.v1.0.G016902, HL.SW.v1.0.G016981, HL.SW.v1.0.G017052, HL.SW.v1.0.G017091,
HL.SW.v1.0.G017098, HL.SW.v1.0.G017232, HL.SW.v1.0.G017245, HL.SW.v1.0.G017389, HL.SW.v1.0.G017558, HL.SW.v1.0.G017559, HL.SW.v1.0.G017575, HL.SW.v1.0.G017670, HL.SW.v1.0.G017676, HL.SW.v1.0.G017697, HL.SW.v1.0.G017716, HL.SW.v1.0.G017821, HL.SW.v1.0.G017925, HL.SW.v1.0.G017978, HL.SW.v1.0.G018049, HL.SW.v1.0.G018114, HL.SW.v1.0.G018122, HL.SW.v1.0.G018207, HL.SW.v1.0.G018228, HL.SW.v1.0.G018242, HL.SW.v1.0.G018275, HL.SW.v1.0.G018289, HL.SW.v1.0.G018361, HL.SW.v1.0.G018392, HL.SW.v1.0.G018459,
HL.SW.v1.0.G018508, HL.SW.v1.0.G018513, HL.SW.v1.0.G018585, HL.SW.v1.0.G018729, HL.SW.v1.0.G018860, HL.SW.v1.0.G018886, HL.SW.v1.0.G018892, HL.SW.v1.0.G018922, HL.SW.v1.0.G018928, HL.SW.v1.0.G018979, HL.SW.v1.0.G018997, HL.SW.v1.0.G019067, HL.SW.v1.0.G019109, HL.SW.v1.0.G019114, HL.SW.v1.0.G019151, HL.SW.v1.0.G019219, HL.SW.v1.0.G019230, HL.SW.v1.0.G019299, HL.SW.v1.0.G019335, HL.SW.v1.0.G019376, HL.SW.v1.0.G019414, HL.SW.v1.0.G019462, HL.SW.v1.0.G019466, HL.SW.v1.0.G019512, HL.SW.v1.0.G019526,
HL.SW.v1.0.G019574, HL.SW.v1.0.G019645, HL.SW.v1.0.G019755, HL.SW.v1.0.G019816, HL.SW.v1.0.G019892, HL.SW.v1.0.G019953, HL.SW.v1.0.G019969, HL.SW.v1.0.G020027, HL.SW.v1.0.G020040, HL.SW.v1.0.G020095, HL.SW.v1.0.G020184, HL.SW.v1.0.G020199, HL.SW.v1.0.G020208, HL.SW.v1.0.G020215, HL.SW.v1.0.G020234, HL.SW.v1.0.G020253, HL.SW.v1.0.G020301, HL.SW.v1.0.G020410, HL.SW.v1.0.G020411, HL.SW.v1.0.G020496, HL.SW.v1.0.G020620, HL.SW.v1.0.G020718, HL.SW.v1.0.G020864, HL.SW.v1.0.G020947, HL.SW.v1.0.G020991,
HL.SW.v1.0.G021006, HL.SW.v1.0.G021047, HL.SW.v1.0.G021079, HL.SW.v1.0.G021114, HL.SW.v1.0.G021116, HL.SW.v1.0.G021151, HL.SW.v1.0.G021158, HL.SW.v1.0.G021191, HL.SW.v1.0.G021196, HL.SW.v1.0.G021207, HL.SW.v1.0.G021227, HL.SW.v1.0.G021337, HL.SW.v1.0.G021341, HL.SW.v1.0.G021359, HL.SW.v1.0.G021435, HL.SW.v1.0.G021461, HL.SW.v1.0.G021496, HL.SW.v1.0.G021536, HL.SW.v1.0.G021690, HL.SW.v1.0.G021812, HL.SW.v1.0.G021858, HL.SW.v1.0.G021961, HL.SW.v1.0.G022017, HL.SW.v1.0.G022075, HL.SW.v1.0.G022128,
HL.SW.v1.0.G022162, HL.SW.v1.0.G022185, HL.SW.v1.0.G022203, HL.SW.v1.0.G022315, HL.SW.v1.0.G022365, HL.SW.v1.0.G022376, HL.SW.v1.0.G022510, HL.SW.v1.0.G022609, HL.SW.v1.0.G022692, HL.SW.v1.0.G022720, HL.SW.v1.0.G022747, HL.SW.v1.0.G022753, HL.SW.v1.0.G022774, HL.SW.v1.0.G022783, HL.SW.v1.0.G022894, HL.SW.v1.0.G022932, HL.SW.v1.0.G022977, HL.SW.v1.0.G022993, HL.SW.v1.0.G023025, HL.SW.v1.0.G023128, HL.SW.v1.0.G023129, HL.SW.v1.0.G023144, HL.SW.v1.0.G023227, HL.SW.v1.0.G023249, HL.SW.v1.0.G023331,
HL.SW.v1.0.G023345, HL.SW.v1.0.G023378, HL.SW.v1.0.G023425, HL.SW.v1.0.G023625, HL.SW.v1.0.G023648, HL.SW.v1.0.G023671, HL.SW.v1.0.G023678, HL.SW.v1.0.G023822, HL.SW.v1.0.G023892, HL.SW.v1.0.G023920, HL.SW.v1.0.G023966, HL.SW.v1.0.G023989, HL.SW.v1.0.G024063, HL.SW.v1.0.G024128, HL.SW.v1.0.G024220, HL.SW.v1.0.G024329, HL.SW.v1.0.G024336, HL.SW.v1.0.G024410, HL.SW.v1.0.G024469, HL.SW.v1.0.G024484, HL.SW.v1.0.G024628, HL.SW.v1.0.G024631, HL.SW.v1.0.G024717, HL.SW.v1.0.G024740, HL.SW.v1.0.G024754,
HL.SW.v1.0.G024857, HL.SW.v1.0.G024907, HL.SW.v1.0.G024986, HL.SW.v1.0.G025092, HL.SW.v1.0.G025096, HL.SW.v1.0.G025146, HL.SW.v1.0.G025229, HL.SW.v1.0.G025295, HL.SW.v1.0.G025300, HL.SW.v1.0.G025549, HL.SW.v1.0.G025561, HL.SW.v1.0.G025601, HL.SW.v1.0.G025618, HL.SW.v1.0.G025708, HL.SW.v1.0.G025722, HL.SW.v1.0.G025735, HL.SW.v1.0.G025825, HL.SW.v1.0.G025843, HL.SW.v1.0.G025874, HL.SW.v1.0.G025899, HL.SW.v1.0.G025967, HL.SW.v1.0.G025968, HL.SW.v1.0.G026035, HL.SW.v1.0.G026143, HL.SW.v1.0.G026204,
HL.SW.v1.0.G026242, HL.SW.v1.0.G026249, HL.SW.v1.0.G026254, HL.SW.v1.0.G026385, HL.SW.v1.0.G026437, HL.SW.v1.0.G026519, HL.SW.v1.0.G026546, HL.SW.v1.0.G026593, HL.SW.v1.0.G026597, HL.SW.v1.0.G026749, HL.SW.v1.0.G026776, HL.SW.v1.0.G026792, HL.SW.v1.0.G026802, HL.SW.v1.0.G026880, HL.SW.v1.0.G026901, HL.SW.v1.0.G026928, HL.SW.v1.0.G026952, HL.SW.v1.0.G026956, HL.SW.v1.0.G026997, HL.SW.v1.0.G027074, HL.SW.v1.0.G027100, HL.SW.v1.0.G027259, HL.SW.v1.0.G027279, HL.SW.v1.0.G027283, HL.SW.v1.0.G027285,
HL.SW.v1.0.G027341, HL.SW.v1.0.G027360, HL.SW.v1.0.G027703, HL.SW.v1.0.G027712, HL.SW.v1.0.G027713, HL.SW.v1.0.G027718, HL.SW.v1.0.G027719, HL.SW.v1.0.G027813, HL.SW.v1.0.G027901, HL.SW.v1.0.G027987, HL.SW.v1.0.G028068, HL.SW.v1.0.G028096, HL.SW.v1.0.G028111, HL.SW.v1.0.G028113, HL.SW.v1.0.G028165, HL.SW.v1.0.G028218, HL.SW.v1.0.G028240, HL.SW.v1.0.G028241, HL.SW.v1.0.G028295, HL.SW.v1.0.G028338, HL.SW.v1.0.G028343, HL.SW.v1.0.G028345, HL.SW.v1.0.G028354, HL.SW.v1.0.G028432, HL.SW.v1.0.G028454,
HL.SW.v1.0.G028519, HL.SW.v1.0.G028570, HL.SW.v1.0.G028587, HL.SW.v1.0.G028589, HL.SW.v1.0.G028595, HL.SW.v1.0.G028606, HL.SW.v1.0.G028626, HL.SW.v1.0.G028768, HL.SW.v1.0.G028852, HL.SW.v1.0.G028871, HL.SW.v1.0.G028901, HL.SW.v1.0.G028932, HL.SW.v1.0.G029000, HL.SW.v1.0.G029019, HL.SW.v1.0.G029072, HL.SW.v1.0.G029292, HL.SW.v1.0.G029296, HL.SW.v1.0.G029417, HL.SW.v1.0.G029437, HL.SW.v1.0.G029470, HL.SW.v1.0.G029497, HL.SW.v1.0.G029658, HL.SW.v1.0.G029678, HL.SW.v1.0.G029732, HL.SW.v1.0.G029755,
HL.SW.v1.0.G029777, HL.SW.v1.0.G029782, HL.SW.v1.0.G029979, HL.SW.v1.0.G030039, HL.SW.v1.0.G030062, HL.SW.v1.0.G030081, HL.SW.v1.0.G030089, HL.SW.v1.0.G030145, HL.SW.v1.0.G030211, HL.SW.v1.0.G030294, HL.SW.v1.0.G030502, HL.SW.v1.0.G030506, HL.SW.v1.0.G030613, HL.SW.v1.0.G030696, HL.SW.v1.0.G030813, HL.SW.v1.0.G030939, HL.SW.v1.0.G030980, HL.SW.v1.0.G031082, HL.SW.v1.0.G031105, HL.SW.v1.0.G031142, HL.SW.v1.0.G031228, HL.SW.v1.0.G031275, HL.SW.v1.0.G031290, HL.SW.v1.0.G031317, HL.SW.v1.0.G031401,
HL.SW.v1.0.G031408, HL.SW.v1.0.G031422, HL.SW.v1.0.G031431, HL.SW.v1.0.G031621, HL.SW.v1.0.G031636, HL.SW.v1.0.G031645, HL.SW.v1.0.G031694, HL.SW.v1.0.G031697, HL.SW.v1.0.G031707, HL.SW.v1.0.G031730, HL.SW.v1.0.G031772, HL.SW.v1.0.G031778, HL.SW.v1.0.G031825, HL.SW.v1.0.G031856, HL.SW.v1.0.G031896, HL.SW.v1.0.G032030, HL.SW.v1.0.G032084, HL.SW.v1.0.G032093, HL.SW.v1.0.G032121, HL.SW.v1.0.G032151, HL.SW.v1.0.G032180, HL.SW.v1.0.G032185, HL.SW.v1.0.G032226, HL.SW.v1.0.G032259, HL.SW.v1.0.G032317,
HL.SW.v1.0.G032402, HL.SW.v1.0.G032571, HL.SW.v1.0.G032578, HL.SW.v1.0.G032618, HL.SW.v1.0.G032619, HL.SW.v1.0.G032740, HL.SW.v1.0.G032776, HL.SW.v1.0.G032899, HL.SW.v1.0.G032951, HL.SW.v1.0.G032999, HL.SW.v1.0.G033191, HL.SW.v1.0.G033241, HL.SW.v1.0.G033249, HL.SW.v1.0.G033300, HL.SW.v1.0.G033339, HL.SW.v1.0.G033360, HL.SW.v1.0.G033422, HL.SW.v1.0.G033431, HL.SW.v1.0.G033453, HL.SW.v1.0.G033528, HL.SW.v1.0.G033546, HL.SW.v1.0.G033559, HL.SW.v1.0.G033616, HL.SW.v1.0.G033661, HL.SW.v1.0.G033694,
HL.SW.v1.0.G033701, HL.SW.v1.0.G033727, HL.SW.v1.0.G033846, HL.SW.v1.0.G033955, HL.SW.v1.0.G034016, HL.SW.v1.0.G034043, HL.SW.v1.0.G034102, HL.SW.v1.0.G034113, HL.SW.v1.0.G034145, HL.SW.v1.0.G034278, HL.SW.v1.0.G034298, HL.SW.v1.0.G034302, HL.SW.v1.0.G034310, HL.SW.v1.0.G034317, HL.SW.v1.0.G034333, HL.SW.v1.0.G034395, HL.SW.v1.0.G034481, HL.SW.v1.0.G034557, HL.SW.v1.0.G034579, HL.SW.v1.0.G034600, HL.SW.v1.0.G034639, HL.SW.v1.0.G034650, HL.SW.v1.0.G034748, HL.SW.v1.0.G034894, HL.SW.v1.0.G034921,
HL.SW.v1.0.G034949, HL.SW.v1.0.G034991, HL.SW.v1.0.G034996, HL.SW.v1.0.G034999, HL.SW.v1.0.G035022, HL.SW.v1.0.G035087, HL.SW.v1.0.G035096, HL.SW.v1.0.G035098, HL.SW.v1.0.G035190, HL.SW.v1.0.G035204, HL.SW.v1.0.G035254, HL.SW.v1.0.G035256, HL.SW.v1.0.G035367, HL.SW.v1.0.G035513, HL.SW.v1.0.G035550, HL.SW.v1.0.G035607, HL.SW.v1.0.G035758, HL.SW.v1.0.G035857, HL.SW.v1.0.G035913, HL.SW.v1.0.G035997, HL.SW.v1.0.G035999, HL.SW.v1.0.G036015, HL.SW.v1.0.G036088, HL.SW.v1.0.G036221, HL.SW.v1.0.G036241,
HL.SW.v1.0.G036242, HL.SW.v1.0.G036260, HL.SW.v1.0.G036296, HL.SW.v1.0.G036297, HL.SW.v1.0.G036341, HL.SW.v1.0.G036427, HL.SW.v1.0.G036466, HL.SW.v1.0.G036655, HL.SW.v1.0.G036684, HL.SW.v1.0.G036739, HL.SW.v1.0.G036755, HL.SW.v1.0.G036759, HL.SW.v1.0.G036765, HL.SW.v1.0.G036825, HL.SW.v1.0.G036846, HL.SW.v1.0.G036860, HL.SW.v1.0.G036890, HL.SW.v1.0.G036992, HL.SW.v1.0.G037084, HL.SW.v1.0.G037092, HL.SW.v1.0.G037099, HL.SW.v1.0.G037241, HL.SW.v1.0.G037270, HL.SW.v1.0.G037275, HL.SW.v1.0.G037338,
HL.SW.v1.0.G037345, HL.SW.v1.0.G037381, HL.SW.v1.0.G037425, HL.SW.v1.0.G037576, HL.SW.v1.0.G037620, HL.SW.v1.0.G037641, HL.SW.v1.0.G037669, HL.SW.v1.0.G037672, HL.SW.v1.0.G037729, HL.SW.v1.0.G037860, HL.SW.v1.0.G037865, HL.SW.v1.0.G037998, HL.SW.v1.0.G038002, HL.SW.v1.0.G038072, HL.SW.v1.0.G038095, HL.SW.v1.0.G038130, HL.SW.v1.0.G038139, HL.SW.v1.0.G038151, HL.SW.v1.0.G038192, HL.SW.v1.0.G038294, HL.SW.v1.0.G038306, HL.SW.v1.0.G038324, HL.SW.v1.0.G038374, HL.SW.v1.0.G038395, HL.SW.v1.0.G038466,
HL.SW.v1.0.G038492, HL.SW.v1.0.G038498, HL.SW.v1.0.G038502, HL.SW.v1.0.G038504, HL.SW.v1.0.G038544, HL.SW.v1.0.G038626, HL.SW.v1.0.G038690, HL.SW.v1.0.G038718, HL.SW.v1.0.G038776, HL.SW.v1.0.G038777, HL.SW.v1.0.G038797, HL.SW.v1.0.G038844, HL.SW.v1.0.G038845, HL.SW.v1.0.G038883, HL.SW.v1.0.G038914, HL.SW.v1.0.G039013, HL.SW.v1.0.G039056, HL.SW.v1.0.G039115, HL.SW.v1.0.G039205, HL.SW.v1.0.G039214, HL.SW.v1.0.G039228, HL.SW.v1.0.G039264, HL.SW.v1.0.G039271, HL.SW.v1.0.G039285, HL.SW.v1.0.G039301,
HL.SW.v1.0.G039399, HL.SW.v1.0.G039427, HL.SW.v1.0.G039428, HL.SW.v1.0.G039444, HL.SW.v1.0.G039483, HL.SW.v1.0.G039499, HL.SW.v1.0.G039506, HL.SW.v1.0.G039577, HL.SW.v1.0.G039580, HL.SW.v1.0.G039607, HL.SW.v1.0.G039626, HL.SW.v1.0.G039671, HL.SW.v1.0.G039681, HL.SW.v1.0.G039824, HL.SW.v1.0.G039925, HL.SW.v1.0.G039949, HL.SW.v1.0.G039986, HL.SW.v1.0.G039995, HL.SW.v1.0.G039998, HL.SW.v1.0.G040028, HL.SW.v1.0.G040061, HL.SW.v1.0.G040074, HL.SW.v1.0.G040080, HL.SW.v1.0.G040134, HL.SW.v1.0.G040168,
HL.SW.v1.0.G040185, HL.SW.v1.0.G040226, HL.SW.v1.0.G040233, HL.SW.v1.0.G040234, HL.SW.v1.0.G040248, HL.SW.v1.0.G040249, HL.SW.v1.0.G040528, HL.SW.v1.0.G040544, HL.SW.v1.0.G040573, HL.SW.v1.0.G040575, HL.SW.v1.0.G040595, HL.SW.v1.0.G040649, HL.SW.v1.0.G040661, HL.SW.v1.0.G040766, HL.SW.v1.0.G040776, HL.SW.v1.0.G040780, HL.SW.v1.0.G040781, HL.SW.v1.0.G040818, HL.SW.v1.0.G040930, HL.SW.v1.0.G040935, HL.SW.v1.0.G040962, HL.SW.v1.0.G040999, HL.SW.v1.0.G041006, HL.SW.v1.0.G041013, HL.SW.v1.0.G041045,
HL.SW.v1.0.G041050, HL.SW.v1.0.G041113, HL.SW.v1.0.G041198, HL.SW.v1.0.G041224, HL.SW.v1.0.G041293, HL.SW.v1.0.G041337, HL.SW.v1.0.G041544, HL.SW.v1.0.G041601, HL.SW.v1.0.G041632, HL.SW.v1.0.G041634, HL.SW.v1.0.G041690, HL.SW.v1.0.G041692, HL.SW.v1.0.G041695, HL.SW.v1.0.G041710, HL.SW.v1.0.G041829, HL.SW.v1.0.G041866, HL.SW.v1.0.G041887, HL.SW.v1.0.G041932, HL.SW.v1.0.G041991, HL.SW.v1.0.G042023, HL.SW.v1.0.G042064, HL.SW.v1.0.G042190, HL.SW.v1.0.G042191, HL.SW.v1.0.G042238, HL.SW.v1.0.G042290,
HL.SW.v1.0.G042320, HL.SW.v1.0.G042332, HL.SW.v1.0.G042469, HL.SW.v1.0.G042479, HL.SW.v1.0.G042501, HL.SW.v1.0.G042514, HL.SW.v1.0.G042534, HL.SW.v1.0.G042582, HL.SW.v1.0.G042639, HL.SW.v1.0.G042813, HL.SW.v1.0.G042866, HL.SW.v1.0.G042942, HL.SW.v1.0.G043094, HL.SW.v1.0.G043135, HL.SW.v1.0.G043160, HL.SW.v1.0.G043276, HL.SW.v1.0.G043294, HL.SW.v1.0.G043305, HL.SW.v1.0.G043374, HL.SW.v1.0.G043412, HL.SW.v1.0.G043529, HL.SW.v1.0.G043534, HL.SW.v1.0.G043628, HL.SW.v1.0.G043642, HL.SW.v1.0.G043680,
HL.SW.v1.0.G043774, HL.SW.v1.0.G043806, HL.SW.v1.0.G043868, HL.SW.v1.0.G043940, HL.SW.v1.0.G044115, HL.SW.v1.0.G044364, HL.SW.v1.0.G044416, HL.SW.v1.0.G044427, HL.SW.v1.0.G044547, HL.SW.v1.0.G044579, HL.SW.v1.0.G044606, HL.SW.v1.0.G044725, HL.SW.v1.0.G044734, HL.SW.v1.0.G044775, HL.SW.v1.0.G044823, HL.SW.v1.0.G045003, HL.SW.v1.0.G045007, HL.SW.v1.0.G045042, HL.SW.v1.0.G045151, HL.SW.v1.0.G045185, HL.SW.v1.0.G045324, HL.SW.v1.0.G045340, HL.SW.v1.0.G045464, HL.SW.v1.0.G045543, HL.SW.v1.0.G045559,
HL.SW.v1.0.G045573, HL.SW.v1.0.G045589, HL.SW.v1.0.G045656, HL.SW.v1.0.G045782, HL.SW.v1.0.G045845, HL.SW.v1.0.G045860, HL.SW.v1.0.G045893, HL.SW.v1.0.G045910, HL.SW.v1.0.G045993, HL.SW.v1.0.G046027, HL.SW.v1.0.G046031, HL.SW.v1.0.G046035, HL.SW.v1.0.G046070, HL.SW.v1.0.G046121, HL.SW.v1.0.G046124, HL.SW.v1.0.G046132, HL.SW.v1.0.G046258, HL.SW.v1.0.G046275, HL.SW.v1.0.G046295, HL.SW.v1.0.G046319, HL.SW.v1.0.G046374, HL.SW.v1.0.G046393, HL.SW.v1.0.G046468, HL.SW.v1.0.G046586, HL.SW.v1.0.G046632
